Organism: Phocaeicola dorei CL02T12C06. Proteins placed by automatic annotation (unreviewed entries).

Member: tRNA (guanine(46)-N(7))-methyltransferase (EC 2.1.1.33). Genes: trmB (HMPREF1064_04434, I9QDD0)
  guanosine(46) in tRNA + S-adenosyl-L-methionine = N(7)-methylguanosine(46) in tRNA + S-adenosyl-L-homocysteine [RHEA:42708]

Pathway: N(7)-methylguanine-tRNA biosynthesis (trna modification) in Phocaeicola dorei CL02T12C06.
